A KEGG organism pathway
Organism: Caproicibacterium lactatifermentans (Prokaryotes > Bacteria > Clostridia > Caproicibacterium)
The steps and any description are KEGG's general ones. This genome's genes are matched to them by orthology.
Only part of this genome's gene assignments is listed here.

[Reactions]
* L-Alanine <=> D-Alanine (R00401, EC 5.1.1.1). Catalysed by alanine racemase: alr (GJQ69_02625).
* D-Glutamate => UDP-N-acetylmuramoyl-L-alanyl-D-glutamate. ATP + UDP-N-acetylmuramoyl-L-alanine + D-Glutamate <=> ADP + Orthophosphate + UDP-N-acetylmuramoyl-L-alanyl-D-glutamate (R02783, EC 6.3.2.9). Catalysed by UDP-N-acetylmuramoylalanine--D-glutamate ligase: GJQ69_00725.
* meso-2,6-Diaminoheptanedioate => L-Lysine. meso-2,6-Diaminoheptanedioate <=> L-Lysine + CO2 (R00451, EC 4.1.1.20). Catalysed by diaminopimelate decarboxylase: lysA (GJQ69_05430).

This pathway is D-Amino acid metabolism - Caproicibacterium lactatifermentans.
KEGG pathway clf00470
Class: Metabolism > Metabolism of other amino acids
